Organism: Moraxella pluranimalium. Proteins placed by automatic annotation (unreviewed entries).

Sub-pathway: L-seryl-tRNA(Sec) from L-serine and tRNA(Sec)
Step 1 of 1: serine--tRNA ligase (EC 6.1.1.11). Genes: serS (B0680_02205, A0A1T0CTX1)
  tRNA(Ser) + L-serine + ATP = L-seryl-tRNA(Ser) + AMP + diphosphate + H(+) [RHEA:12292]
  tRNA(Sec) + L-serine + ATP = L-seryl-tRNA(Sec) + AMP + diphosphate + H(+) [RHEA:42580]

Pathway: selenocysteinyl-tRNA(Sec) biosynthesis (aminoacyl-trna biosynthesis) in Moraxella pluranimalium.
